S-adenosyl-L-methionine cycle II

Organism: Catharanthus roseus
Source: CroseusCyc enzyme list, placed on PMN pathways by enzyme name (computationally predicted pathway/genome database)

Reactions in order:
1. ATP + L-methionine + H2O => S-adenosyl-L-methionine + phosphate + diphosphate (EC 2.5.1.6; S-ADENMETSYN-RXN)
   enzyme: methionine adenosyltransferase, encoded by CRO_134239, CRO_102842, CRO_137587, CRO_124723, CRO_106244
   follows step 4
2. S-adenosyl-L-methionine + a demethylated methyl acceptor => S-adenosyl-L-homocysteine + a methylated methyl acceptor + H+ (EC 2.1.1; RXN-7605)
   no enzyme is linked to this step in the database
3. S-adenosyl-L-homocysteine + H2O => L-homocysteine + adenosine (EC 3.3.1.1; ADENOSYLHOMOCYSTEINASE-RXN)
   enzyme: adenosylhomocysteinase, encoded by CRO_124024, CRO_111324
4. 5-methyltetrahydropteroyl tri-L-glutamate + L-homocysteine => tetrahydropteroyl tri-L-glutamate + L-methionine (EC 2.1.1.14; HOMOCYSMET-RXN)
   enzyme: cobalamin-independent homocysteine transmethylase, encoded by CRO_129663

Genes (8): CRO_134239, CRO_102842, CRO_137587, CRO_124723, CRO_106244, CRO_124024, CRO_111324, CRO_129663

Identifier: PWY-5041
Synonyms: activated methyl cycle; SAM cycle
Pathway class: S-adenosyl-L-methionine Biosynthesis
Evidence in the reference record: computational

Summary (from the reference record of this pathway):
About 20% of methionine is used as a building block of proteins, and the rest of the methionine pool is converted to S-adenosyl-L-methionine (SAM) which is a methyl donor used for many cellular transmethylation reactions. Utilization of the methyl group of SAM is coupled by recycling of the homocysteinyl moiety and regeneration of methionine via the S-adenosyl-L-methionine cycle II (SAM cycle), also known as the activated methyl cycle. Within the SAM cycle, upon donating the methyl group, SAM is converted to S-adenosyl-L-homocysteine (SAH). SAH is then hydrolyzed to homocysteine by SAH hydrolase. The SAH hydrolase reaction is reversible and the equilibrium favors the synthesis of SAH not the hydrolysis of SAH. Thus removal of the hydrolysis products, homocysteine and adenosine, is critical to continual the SAM cycle, which is achieved by metabolizing homocysteine to methione via methione synthase. SAM is then regenerated from methionine to finish the cycle. The pathway is believed to occur universally in many organisms and is located in the cytosol[PMID 15024005]. The SAM cycle was shown to operate in young tea leaves where caffeine biosynthesis also occurs. The methyl group donated by SAM and the adenosine released from SAH were both incorporated to caffeine [PMID 11418110]. The methyl group is used in the three N-methylation steps of caffeine biosynthesis, whereas adenosine is one of the sources of the purine ring of caffeine.
